One subsystem of AGORA2 Pseudomonas putida PC2, a genome-scale metabolic model of Pseudomonas putida PC2, version 2.01: 10 reactions and 14 genes.
Reactions are grouped by the subsystem they have in other AGORA2 strains.

1. glutamate racemase, EC 5.1.1.3
   D-Glutamate <-> L-glutamate  (cytoplasm)
   Genes: Pseudomonas_putida_PC2__.RAST.CDS.1307
   MetaNetX MNXR31606

2. L-Alanine Transaminase, EC 2.6.1.2
   2-Oxoglutarate + L-alanine <-> L-glutamate + Pyruvate  (cytoplasm)
   Rhea 19456; KEGG R00258; MetaNetX MNXR95698

3. Glutamine Synthetase, EC 6.3.1.2
   ATP + L-glutamate + Ammonium -> ADP + L-glutamine + H+ + phosphate  (cytoplasm)
   Genes: Pseudomonas_putida_PC2__.RAST.CDS.332 or Pseudomonas_putida_PC2__.RAST.CDS.280 or Pseudomonas_putida_PC2__.RAST.CDS.36
   Rhea 16172; KEGG R00253; MetaNetX MNXR100024

4. glutaminase, EC 1.4.1.13, 1.4.7.1, 3.5.1.2, 3.5.1.38, 4.3.3.6, 6.3.4.2, 6.3.5.2, 6.3.5.4, 6.3.5.5
   L-glutamine + H2O -> L-glutamate + Ammonium  (cytoplasm)
   Genes: Pseudomonas_putida_PC2__.RAST.CDS.2364
   Rhea 15892; KEGG R00256; MetaNetX MNXR100030

5. glutamate dehydrogenase (NAD), EC 1.4.1.4
   L-glutamate + H2O + NAD+ -> 2-Oxoglutarate + H+ + NADH + Ammonium  (cytoplasm)
   Genes: Pseudomonas_putida_PC2__.RAST.CDS.2160
   MetaNetX MNXR82979

6. 4-aminobutyrate transaminase, EC 2.6.1.19
   4-Aminobutanoate + 2-Oxoglutarate -> L-glutamate + Succinic semialdehyde  (cytoplasm)
   Genes: Pseudomonas_putida_PC2__.RAST.CDS.683 or Pseudomonas_putida_PC2__.RAST.CDS.2852

7. glutamate dehydrogenase (NADP), EC 1.4.1.4
   L-glutamate + H2O + NADP+ <-> 2-Oxoglutarate + H+ + NADPH + Ammonium  (cytoplasm)
   Genes: Pseudomonas_putida_PC2__.RAST.CDS.4841
   MetaNetX MNXR82980

8. L-Glutamate:NADP+ oxidoreductase (transaminating), EC 1.4.1.13
   2 L-glutamate + NADP+ <-> 2-Oxoglutarate + L-glutamine + H+ + NADPH  (cytoplasm)
   Genes: (Pseudomonas_putida_PC2__.RAST.CDS.3566 or Pseudomonas_putida_PC2__.RAST.CDS.161 or Pseudomonas_putida_PC2__.RAST.CDS.994) and Pseudomonas_putida_PC2__.RAST.CDS.160
   MetaNetX MNXR31609

9. 1-pyrroline-5-carboxylate dehydrogenase, EC 1.5.1.12
   1-Pyrroline-5-carboxylate + 2 H2O + NAD+ -> L-glutamate + H+ + NADH  (cytoplasm)
   Genes: Pseudomonas_putida_PC2__.RAST.CDS.5149
   MetaNetX MNXR69619

10. 1-pyrroline-5-carboxylate dehydrogenase, EC 1.5.1.12
   L-Glutamate 5-semialdehyde + H2O + NAD+ -> L-glutamate + 2 H+ + NADH  (cytoplasm)
   Genes: Pseudomonas_putida_PC2__.RAST.CDS.5149
   MetaNetX MNXR32297

Subsystem: Glutamate metabolism